Adenosylcobalamin biosynthesis in Oceanobacillus arenosus

Class: Cofactor biosynthesis. Proteins placed by automatic annotation (unreviewed entries).

Sub-pathway: adenosylcobalamin from cob(II)yrinate a,c-diamide
Step 2 of 7: corrinoid adenosyltransferase (EC 2.5.1.17). Genes: CWR48_04555 (A0A3D8PZV5)
  2 cob(II)alamin + reduced [electron-transfer flavoprotein] + 2 ATP = 2 adenosylcob(III)alamin + 2 triphosphate + oxidized [electron-transfer flavoprotein] + 3 H(+) [RHEA:28671]
  2 cob(II)yrinate a,c diamide + reduced [electron-transfer flavoprotein] + 2 ATP = 2 adenosylcob(III)yrinate a,c-diamide + 2 triphosphate + oxidized [electron-transfer flavoprotein] + 3 H(+) [RHEA:11528]
